Oxidative Phosphorylation in Succinimonas amylolytica DSM 2873
Subsystem of EMBL GEMs Succinimonas amylolytica DSM 2873, a genome-scale metabolic model of Succinimonas amylolytica DSM 2873. It holds 14 reactions and 21 genes.
The model file names no subsystems; reactions are grouped by the subsystem or pathway that their identifiers have in BiGG, VMH, KEGG or MetaCyc, so a group may be only a fragment of its pathway.

reaction | equation | compartment | EC | gene rule | PMID
ATPS4rpp: ATP synthase (four protons for one ATP) (periplasm) | ADP [cytosol] + Phosphate [cytosol] + 4 H+ [periplasm] => ATP [cytosol] + 3 H+ [cytosol] + H2O [cytosol] | several | 3.6.3.14 | WP_019000555.1 and WP_019000556.1 and WP_019000557.1 and WP_019000558.1 and WP_019000559.1 and WP_019000562.1 and WP_019000563.1 and WP_026297689.1 | -
CA2abc: Calcium transport via ABC system | ATP [cytosol] + H2O [cytosol] + Calcium [extracellular space] => ADP [cytosol] + Calcium [cytosol] + H+ [cytosol] + Phosphate [cytosol] | several | 3.6.3.8 | WP_019002382.1 | -
FRD7: Fumarate reductase | Fumarate + Ubiquinol-8 => Ubiquinone-8 + Succinate | cytosol | - | WP_019001018.1 and WP_019001019.1 and WP_019001020.1 and WP_026297749.1 | -
NADH5: NADH dehydrogenase (ubiquinone-8 ) | H+ + Nicotinamide adenine dinucleotide - reduced + Ubiquinone-8 => Nicotinamide adenine dinucleotide + Ubiquinol-8 | cytosol | - | WP_019001299.1 | -
NADH9: NADH dehydrogenase (demethylmenaquinone-8 & 0 protons) | 2-Demethylmenaquinone 8 + H+ + Nicotinamide adenine dinucleotide - reduced => 2-Demethylmenaquinol 8 + Nicotinamide adenine dinucleotide | cytosol | - | WP_019001299.1 | -
NADPHQR2: NADPH Quinone Reductase (Ubiquinone-8) | H+ + Nicotinamide adenine dinucleotide phosphate - reduced + Ubiquinone-8 => Nicotinamide adenine dinucleotide phosphate + Ubiquinol-8 | cytosol | - | WP_019000916.1 | -
NADTRHD: NAD transhydrogenase | Nicotinamide adenine dinucleotide + Nicotinamide adenine dinucleotide phosphate - reduced => Nicotinamide adenine dinucleotide - reduced + Nicotinamide adenine dinucleotide phosphate | cytosol | 1.6.1.3 | WP_019001030.1 or (WP_019003467.1 and WP_019003468.1) | -
TETDHpp3: Tetrathionate Dehydrogenase ubiquinone 8  periplasm | Ubiquinol-8 [cytosol] + Tetrathionate [periplasm] => Ubiquinone-8 [cytosol] + 2 H+ [periplasm] + 2 Thiosulfate [periplasm] | several | - | - | -
THD2: NAD(P) transhydrogenase | Nicotinamide adenine dinucleotide - reduced [cytosol] + Nicotinamide adenine dinucleotide phosphate [cytosol] + 2 H+ [extracellular space] => 2 H+ [cytosol] + Nicotinamide adenine dinucleotide [cytosol] + Nicotinamide adenine dinucleotide phosphate - reduced [cytosol] | several | 1.6.1.1 | WP_019003467.1 and WP_019003468.1 | -
THD2pp: NAD(P) transhydrogenase (periplasm) | Nicotinamide adenine dinucleotide - reduced [cytosol] + Nicotinamide adenine dinucleotide phosphate [cytosol] + 2 H+ [periplasm] => 2 H+ [cytosol] + Nicotinamide adenine dinucleotide [cytosol] + Nicotinamide adenine dinucleotide phosphate - reduced [cytosol] | several | 1.6.1.1 | WP_019003467.1 and WP_019003468.1 | -
TRDR: Thioredoxin reductase (NADPH) | H+ + Nicotinamide adenine dinucleotide phosphate - reduced + Oxidized thioredoxin => Nicotinamide adenine dinucleotide phosphate + Reduced thioredoxin | cytosol | 1.8.1.9 | WP_019001391.1 or WP_019002697.1 or (WP_019000626.1 and WP_019001391.1) | -
DMSOR1pp: Dimethyl sulfoxide reductase (Menaquinol 8) (periplasm) | Menaquinol 8 [cytosol] + Dimethyl sulfoxide [periplasm] => Menaquinone 8 [cytosol] + Dimethyl sulfide [periplasm] + H2O [periplasm] | several | - | - | -
NADH10: NADH dehydrogenase (menaquinone-8 & 0 protons) | H+ + Menaquinone 8 + Nicotinamide adenine dinucleotide - reduced => Menaquinol 8 + Nicotinamide adenine dinucleotide | cytosol | - | WP_019001299.1 | -
TMAOR1pp: Trimethylamine N-oxide reductase (menaquinol 8) (periplasm) | Menaquinol 8 [cytosol] + H+ [periplasm] + Trimethylamine N-oxide [periplasm] => Menaquinone 8 [cytosol] + H2O [periplasm] + Trimethylamine [periplasm] | several | - | - | -

Genes: WP_019000555.1, WP_019000556.1, WP_019000557.1, WP_019000558.1, WP_019000559.1, WP_019000562.1, WP_019000563.1, WP_026297689.1, WP_019002382.1, WP_019001018.1, WP_019001019.1, WP_019001020.1, WP_026297749.1, WP_019001299.1, WP_019000916.1, WP_019001030.1, WP_019003467.1, WP_019003468.1, WP_019001391.1, WP_019002697.1, WP_019000626.1